Pathway: Endocytosis - Dipodomys spectabilis (banner-tailed kangaroo rat)
KEGG pathway dsp04144
Organism: Dipodomys spectabilis (banner-tailed kangaroo rat) (Eukaryotes > Animals > Mammals > Rodents)
Genes are placed on KEGG's reference pathway by orthology. The organism may not use every step.
Class: Cellular Processes > Transport and catabolism

Endocytosis is a mechanism for cells to remove ligands, nutrients, and plasma membrane (PM) proteins, and lipids from the cell surface, bringing them into the cell interior. Transmembrane proteins entering through clathrin-dependent endocytosis (CDE) have sequences in their cytoplasmic domains that bind to the APs (adaptor-related protein complexes) and enable their rapid removal from the PM. In addition to APs and clathrin, there are numerous accessory proteins including dynamin. Depending on the various proteins that enter the endosome membrane, these cargoes are sorted to distinct destinations. Some cargoes, such as nutrient receptors, are recycled back to the PM. Ubiquitylated membrane proteins, such as activated growth-factor receptors, are sorted into intraluminal vesicles and eventually end up in the lysosome lumen via multivesicular endosomes (MVEs). There are distinct mechanisms of clathrin-independent endocytosis (CIE) depending upon the cargo and the cell type.

[Interactions and regulation (reference wiring, genes placed by orthology)]
* Tgfbr1/Tgfbr2 phosphorylates Smad2/Smad3.
* The complex of Sh3kbp1 + Sh3gl1 group (Sh3gl1, Sh3gl3, Sh3gl2, Sh3glb1, Sh3glb2) + Cbl/Cblb/Cblc binds Egfr group (Egfr, Pdgfra, Fgfr2, Fgfr3, Fgfr4, Igf1r).
* The complex of Epn2/Epn3/Epn1 + Eps15l1/Eps15 binds Egfr group.
* The complex of Clta/Cltb/Cltc + Ap2a2 group (Ap2a2, Ap2a1, Ap2b1, Ap2m1, Ap2s1) binds Ehd2.
* Cbl group (Cbl, Cblb, Cblc, Nedd4, Nedd4l, Mdm2, Traf6, Rnf41, Itch, Smurf1, Smurf2, Wwp1, 122106315 [NEDD4]) ubiquitinates Egfr group.
* The complex of Ldlrap1 + Dab2 binds Ldlr.
* The complex of Grk1 group (Grk1, Grk3, Grk2, Grk6, Grk4, Grk5) + Arrb2/Arrb1 phosphorylates Cxcr4 group (Cxcr4, 122095631 [CCR5], 122107404 [CXCR1], 122107411 [CXCR2]).
* Rhoa/122115017 [RHOA] binds Il2ra/Il2rb/Il2rg.
* Src phosphorylates Cav1/Cav2/Cav3.
* Ehd3 binds Rbsn.
* Rbsn binds Rab4a and Ehd1.
* Rab4a binds Rufy1/Rufy2.
* Ehd1 binds Rab11fip5/Rab11fip2/Rab11fip1.
* Rab11fip5/Rab11fip2/Rab11fip1 binds Rab11a/Rab11b.
* Vps45 binds Rbsn.
* Chmp5 binds Vps4b/Vps4a.
* Vps4b/Vps4a binds Vta1.
* Chmp7 binds Chmp4a/Chmp4b/Chmp4c.
* Chmp4a/Chmp4b/Chmp4c binds Pdcd6ip.
* Chmp1b/Chmp1a binds the complex of Vps4b/Vps4a + Vta1 and Chmp2a/Chmp2b.
* Hgs binds Stam2/Stam.
* Mvb12a/Mvb12b binds Pdcd6ip.

[Genes]
* Hras (122095011): GTPase HRas isoform X1 [K02833]
* 122095631: C-C chemokine receptor type 5-like [K04180]
* Rhoa (122095683): transforming protein RhoA [K04513]
* Arfgef1 (122095992): brefeldin A-inhibited guanine nucleotide-exchange protein 1 isoform X1 [K18442]
* Snx5 (122096011): sorting nexin-5 [K17920]
* Tgfbr2 (122096026): TGF-beta receptor type-2 [K04388; EC 2.7.11.30]
* Pdcd6ip (122096126): programmed cell death 6-interacting protein isoform X1 [K12200]
* Fgfr4 (122096494): fibroblast growth factor receptor 4 isoform X1 [K05095; EC 2.7.10.1]
* Cltb (122096507): clathrin light chain B isoform X1 [K04645]
* Grk6 (122096515): G protein-coupled receptor kinase 6 isoform X1 [K08291; EC 2.7.11.16]
* Cyth1 (122096598): cytohesin-1 [K18441]
* Wwp1 (122096724): NEDD4-like E3 ubiquitin-protein ligase WWP1 isoform X1 [K05633; EC 2.3.2.26]
* Vps35 (122096843): vacuolar protein sorting-associated protein 35 [K18468]
* Tfrc (122096941): transferrin receptor protein 1 isoform X1 [K06503]
* Pard6g (122097754): partitioning defective 6 homolog gamma [K06093]
* Grk3 (122097920): beta-adrenergic receptor kinase 2 [K00910; EC 2.7.11.15]
* Rab11fip3 (122098145): rab11 family-interacting protein 3 isoform X1 [K12485]
* Snx4 (122098152): sorting nexin-4 [K17919]
* Arpc3 (122098535): actin-related protein 2/3 complex subunit 3 [K05756]
* Vps29 (122098581): vacuolar protein sorting-associated protein 29 isoform X1 [K18467]
* Vps37b (122098602): vacuolar protein sorting-associated protein 37B [K12185]
* Vps28 (122098914): vacuolar protein sorting-associated protein 28 homolog [K12184]
* Arf1 (122098931): ADP-ribosylation factor 1 [K07937]
* Git2 (122099006): ARF GTPase-activating protein GIT2 isoform X1 [K12487]
* Rab35 (122099040): ras-related protein Rab-35 isoform X1 [K07876]
* Sh3gl1 (122099334): endophilin-A2 [K11247]
* Chmp6 (122099363): charged multivesicular body protein 6 [K12195]
* Hgs (122099398): hepatocyte growth factor-regulated tyrosine kinase substrate isoform X1 [K12182]
* Ap2m1 (122099411): AP-2 complex subunit mu isoform X1 [K11826]
* Acap2 (122099618): arf-GAP with coiled-coil, ANK repeat and PH domain-containing protein 2 [K12489]
* Rab7a (122099837): ras-related protein Rab-7a [K07897; EC 3.6.5.2]
* Ap2a2 (122099950): AP-2 complex subunit alpha-2 isoform X1 [K11824]
* Sh3kbp1 (122100104): SH3 domain-containing kinase-binding protein 1 isoform X1 [K12470]
* Eps15l1 (122100267): epidermal growth factor receptor substrate 15-like 1 isoform X1 [K12472]
* Acap1 (122100385): arf-GAP with coiled-coil, ANK repeat and PH domain-containing protein 1 [K12489]
* Psd4 (122100602): PH and SEC7 domain-containing protein 4 [K12494]
* 122100607: ras-related protein Rab-5C-like [K07889]
* Grk4 (122100679): G protein-coupled receptor kinase 4 isoform X1 [K08291; EC 2.7.11.16]
* Fgfr3 (122100692): fibroblast growth factor receptor 3 isoform X1 [K05094; EC 2.7.10.1]
* Snf8 (122100743): vacuolar-sorting protein SNF8 isoform X1 [K12188]
* Rab8a (122100842): ras-related protein Rab-8A [K07901]
* Mvb12a (122100850): LOW QUALITY PROTEIN: multivesicular body subunit 12A [K12186]
* Vps25 (122101019): vacuolar protein-sorting-associated protein 25 [K12189]
* Sh3gl3 (122101468): LOW QUALITY PROTEIN: endophilin-A3 [K11247]
* Iqsec3 (122101696): IQ motif and SEC7 domain-containing protein 3 [K12495]
* Arfgap1 (122101796): ADP-ribosylation factor GTPase-activating protein 1 isoform X1 [K12492]
* Wipf2 (122102058): WAS/WASL-interacting protein family member 2 isoform X1 [K19475]
* Washc5 (122102355): WASH complex subunit 5 [K18464]
* Washc1 (122102532): LOW QUALITY PROTEIN: WASH complex subunit 1 [K18461]
* 122102533: IQ motif and SEC7 domain-containing protein [K12495]
* Capza3 (122102601): F-actin-capping protein subunit alpha-3 [K10364]
* Epn2 (122103046): epsin-2 isoform X1 [K12471]
* Rab5c (122103267): ras-related protein Rab-5C [K07889]
* Arl17a (122103291): ADP-ribosylation factor-like 17-like isoform X1 [K07937]
* Epn3 (122103351): epsin-3 isoform X1 [K12471]
* Dnm3 (122103686): dynamin-3 isoform X1 [K01528; EC 3.6.5.5]
* Snx2 (122103716): sorting nexin-2 [K17917]
* Arpc5 (122103730): actin-related protein 2/3 complex subunit 5 [K05754]
* Eps15 (122103989): epidermal growth factor receptor substrate 15 isoform X1 [K12472]
* Capza1 (122104103): F-actin-capping protein subunit alpha-1 [K10364]
* Vps26b (122104138): vacuolar protein sorting-associated protein 26B [K18466]
* Smad2 (122104270): mothers against decapentaplegic homolog 2 [K04500]
* Nedd4l (122104283): E3 ubiquitin-protein ligase NEDD4-like isoform X1 [K13305; EC 2.3.2.26]
* Grk2 (122104916): beta-adrenergic receptor kinase 1 [K00910; EC 2.7.11.15]
* Ehd1 (122105133): EH domain-containing protein 1 [K12483]
* Vps37c (122105235): vacuolar protein sorting-associated protein 37C isoform X1 [K12185]
* Arfgap2 (122105355): ADP-ribosylation factor GTPase-activating protein 2 [K12493]
* Cblb (122105546): E3 ubiquitin-protein ligase CBL-B isoform X1 [K22517; EC 2.3.2.27]
* Chmp2b (122105641): charged multivesicular body protein 2b [K12192]
* Smap2 (122105868): stromal membrane-associated protein 2 [K12486]
* Agap3 (122105916): arf-GAP with GTPase, ANK repeat and PH domain-containing protein 3 isoform X1 [K12491]
* Actr3b (122105979): actin-related protein 3B isoform X1 [K18584]
* Arf3 (122106155): ADP-ribosylation factor 3 [K07938]
* 122106315: LOW QUALITY PROTEIN: E3 ubiquitin-protein ligase NEDD4-like [K10591; EC 2.3.2.26]
* Arf6 (122106461): ADP-ribosylation factor 6 [K07941]
* Snx6 (122106489): sorting nexin-6 isoform X1 [K17920]
* Arap2 (122106743): arf-GAP with Rho-GAP domain, ANK repeat and PH domain-containing protein 2 isoform X1 [K18440]
* Pdgfra (122106871): platelet-derived growth factor receptor alpha [K04363; EC 2.7.10.1]
* Arpc5l (122107112): actin-related protein 2/3 complex subunit 5-like protein isoform X1 [K05754]
* Agap1 (122107218): arf-GAP with GTPase, ANK repeat and PH domain-containing protein 1 isoform X1 [K12491]
* Prkci (122107248): protein kinase C iota type isoform X1 [K06069; EC 2.7.11.13]
* Pld1 (122107290): phospholipase D1 isoform X1 [K01115; EC 3.1.4.4]
* Arpc2 (122107398): actin-related protein 2/3 complex subunit 2 [K05758]
* 122107404: C-X-C chemokine receptor type 1-like [K04175]
* 122107411: C-X-C chemokine receptor type 2-like [K05050]
* Zfyve9 (122107631): zinc finger FYVE domain-containing protein 9 isoform X1 [K04679]
* Arpc4 (122107833): actin-related protein 2/3 complex subunit 4 [K05755]
* Iqsec1 (122107839): IQ motif and SEC7 domain-containing protein 1 isoform X1 [K12495]
* Rab5a (122108082): ras-related protein Rab-5A [K07887]
* Cav3 (122108190): caveolin-3 [K12959]
* Rbsn (122108202): rabenosyn-5 [K12481]
* Arf4 (122108228): ADP-ribosylation factor 4 [K07939]
* Pld2 (122108633): phospholipase D2 [K01115; EC 3.1.4.4]
* Arrb2 (122108635): beta-arrestin-2 isoform X1 [K04439]
* Rabep1 (122108641): rab GTPase-binding effector protein 1 isoform X1 [K12480]
* Chmp4c (122108666): charged multivesicular body protein 4c [K24782]
* Asap2 (122108769): arf-GAP with SH3 domain, ANK repeat and PH domain-containing protein 2 isoform X1 [K12488]
* Sh3glb2 (122109002): endophilin-B2 [K21269]
* Pip5kl1 (122109020): phosphatidylinositol 4-phosphate 5-kinase-like protein 1 [K13712; EC 2.7.1.68]
* Dnm1 (122109044): dynamin-1 isoform X1 [K01528; EC 3.6.5.5]
* Mvb12b (122109060): multivesicular body subunit 12B isoform X1 [K12186]
* Pip5k1a (122109212): phosphatidylinositol 4-phosphate 5-kinase type-1 alpha isoform X1 [K00889; EC 2.7.1.68]
* Vps45 (122109295): vacuolar protein sorting-associated protein 45 isoform X1 [K12479]
* Hspa8 (122110292): heat shock cognate 71 kDa protein [K03283]
* Cbl (122110362): E3 ubiquitin-protein ligase CBL [K04707; EC 2.3.2.27]
* Epn1 (122110647): epsin-1 isoform X1 [K12471]
* Chmp2a (122110703): charged multivesicular body protein 2a [K12191]
* Stam2 (122110781): signal transducing adapter molecule 2 isoform X1 [K04705]
* Kif5c (122110785): kinesin heavy chain [K10396; EC 5.6.1.3]
* Cxcr4 (122110827): C-X-C chemokine receptor type 4 [K04189]
* Chmp1b (122110947): charged multivesicular body protein 1b [K12197]
* Rab31 (122110962): ras-related protein Rab-31 [K07891]
* Vta1 (122111182): vacuolar protein sorting-associated protein VTA1 homolog [K12199]
* 122111313: class I histocompatibility antigen, Gogo-B*0101 alpha chain-like isoform X1 [K06751]
* 122111314: patr class I histocompatibility antigen, A-126 alpha chain-like isoform X1 [K06751]
* 122111316: patr class I histocompatibility antigen, B-2 alpha chain-like isoform X1 [K06751]
* 122111318: saoe class I histocompatibility antigen, A alpha chain-like isoform X1 [K06751]
* 122111319: saoe class I histocompatibility antigen, A alpha chain-like isoform X1 [K06751]
* 122111320: saoe class I histocompatibility antigen, A alpha chain-like isoform X1 [K06751]
* 122111321: HLA class I histocompatibility antigen, B alpha chain-like isoform X1 [K06751]
* 122111322: patr class I histocompatibility antigen, A-126 alpha chain-like isoform X1 [K06751]
* 122111324: saoe class I histocompatibility antigen, A alpha chain-like isoform X1 [K06751]
* 122111325: saoe class I histocompatibility antigen, A alpha chain-like isoform X1 [K06751]
* 122111326: saoe class I histocompatibility antigen, A alpha chain-like isoform X1 [K06751]
* Dnajc6 (122111441): putative tyrosine-protein phosphatase auxilin isoform X1 [K09526]
* Hspa1a (122111476): heat shock 70 kDa protein 1A [K03283]
* 122111513: heat shock 70 kDa protein 1-like [K03283]
* Iqsec2 (122112067): IQ motif and SEC7 domain-containing protein 2 isoform X1 [K12495]
* Wipf3 (122112149): LOW QUALITY PROTEIN: WAS/WASL-interacting protein family member 3 [K19475]
* Egfr (122112209): epidermal growth factor receptor isoform X1 [K04361; EC 2.7.10.1]
* Actr3 (122112319): actin-related protein 3 [K18584]
* Bin1 (122112380): myc box-dependent-interacting protein 1 isoform X1 [K12562]
* 122112387: sorting nexin-5/6/32 [K17920]
* Vps36 (122112573): vacuolar protein-sorting-associated protein 36 [K12190]
* Spart (122112712): spartin [K19366]
* Pard3 (122113067): partitioning defective 3 homolog isoform X1 [K04237]
* Rab4a (122113106): ras-related protein Rab-4A [K07879]
* Stam (122113124): signal transducing adapter molecule 1 [K04705]
* Il2ra (122113142): interleukin-2 receptor subunit alpha [K05068]
* Kif5b (122113307): kinesin-1 heavy chain [K10396; EC 5.6.1.3]
* Chmp4a (122113412): charged multivesicular body protein 4a isoform X1 [K12194]
* Cyth3 (122113599): cytohesin-3 [K18441]
* Arpc1b (122113650): actin-related protein 2/3 complex subunit 1B [K05757]
* Arpc1a (122113781): actin-related protein 2/3 complex subunit 1A [K05757]
* Smurf1 (122113841): E3 ubiquitin-protein ligase SMURF1 isoform X1 [K04678; EC 2.3.2.26]
* Smap1 (122113944): stromal membrane-associated protein 1 isoform X1 [K12486]
* Arrb1 (122114172): beta-arrestin-1 isoform X1 [K04439]
* Snx1 (122114449): sorting nexin-1 [K17917]
* Rab11a (122114459): ras-related protein Rab-11A [K07904]
* Nedd4 (122114476): E3 ubiquitin-protein ligase NEDD4 isoform X1 [K10591; EC 2.3.2.26]
* Usp8 (122114596): ubiquitin carboxyl-terminal hydrolase 8 isoform X1 [K11839; EC 3.4.19.12]
* Ehd4 (122114620): EH domain-containing protein 4 [K12477]
* Spg21 (122114660): maspardin [K19367]
* Smad3 (122114693): mothers against decapentaplegic homolog 3 [K23605]
* Vps37d (122114882): vacuolar protein sorting-associated protein 37D [K12185]
* 122115017: transforming protein RhoA-like [K04513]
* 122115033: actin-related protein 2/3 complex subunit 2-like [K05758]
* Cdc42 (122115178): cell division control protein 42 homolog [K04393]
* Asap3 (122115180): arf-GAP with SH3 domain, ANK repeat and PH domain-containing protein 3 [K12488]
* Arap1 (122115212): arf-GAP with Rho-GAP domain, ANK repeat and PH domain-containing protein 1 isoform X1 [K18439]
* Capzb (122115251): F-actin-capping protein subunit beta isoform X1 [K10365]
* Ldlrap1 (122115287): low density lipoprotein receptor adapter protein 1 isoform X1 [K12474]
* Rufy1 (122115469): RUN and FYVE domain-containing protein 1 [K12482]
* 122115723: folate receptor alpha-like [K13649]
* Gbf1 (122115737): Golgi-specific brefeldin A-resistance guanine nucleotide exchange factor 1 isoform X1 [K18443]
* Folr2 (122115743): folate receptor beta isoform X1 [K13649]
* Psd (122115753): PH and SEC7 domain-containing protein 1 [K12494]
* Zfyve27 (122115890): protrudin [K19368]
* Igf2r (122116120): cation-independent mannose-6-phosphate receptor [K06564]
* 122116629: charged multivesicular body protein 3 [K12193]
* Dab2 (122116925): disabled homolog 2 isoform X1 [K12475]
* Zfyve16 (122117128): zinc finger FYVE domain-containing protein 16 [K04679]
* Actr2 (122117437): actin-related protein 2 [K17260]
* Git1 (122117490): ARF GTPase-activating protein GIT1 [K05737]
* Tsg101 (122117645): tumor susceptibility gene 101 protein [K12183]
* Rab11fip4 (122117724): rab11 family-interacting protein 4 isoform X1 [K12485]
* Traf6 (122117775): TNF receptor-associated factor 6 isoform X1 [K03175; EC 2.3.2.27]
* Cltc (122118131): LOW QUALITY PROTEIN: clathrin heavy chain 1 [K04646]
* Psd2 (122118178): PH and SEC7 domain-containing protein 2 isoform X1 [K12494]
* Arap3 (122118187): arf-GAP with Rho-GAP domain, ANK repeat and PH domain-containing protein 3 isoform X1 [K12490]
* Sh3glb1 (122118303): endophilin-B1 isoform X1 [K11248]
* 122118791: F-actin-capping protein subunit alpha-1-like [K10364]
* Sh3gl2 (122118937): endophilin-A1 [K11247]
* Eea1 (122119113): early endosome antigen 1 isoform X1 [K12478]
* 122119115: cell division control protein 42 homolog [K04393]
* Washc4 (122119123): WASH complex subunit 4 isoform X1 [K18465]
* Cyth4 (122119293): cytohesin-4 [K18441]
* Washc3 (122119304): WASH complex subunit 3 isoform X1 [K18463]
* Il2rb (122119318): interleukin-2 receptor subunit beta isoform X1 [K05069]
* Vps4b (122119435): vacuolar protein sorting-associated protein 4B [K12196]
* Pip5k1c (122119559): phosphatidylinositol 4-phosphate 5-kinase type-1 gamma isoform X1 [K00889; EC 2.7.1.68]
* Ap2b1 (122119749): AP-2 complex subunit beta isoform X1 [K11825]
* Rab11b (122119785): ras-related protein Rab-11B [K07905]
* Dnm2 (122119818): dynamin-2 isoform X1 [K23484; EC 3.6.5.5]
* Ldlr (122119822): low-density lipoprotein receptor [K12473]
* Wipf1 (122120049): WAS/WASL-interacting protein family member 1 [K19475]
* Itch (122120175): E3 ubiquitin-protein ligase Itchy homolog [K05632; EC 2.3.2.26]
* Chmp4b (122120434): charged multivesicular body protein 4b [K12194]
* Src (122120491): proto-oncogene tyrosine-protein kinase Src [K05704; EC 2.7.10.2]
* 122120604: ADP-ribosylation factor 1-like [K07937]
* Il2rg (122120620): LOW QUALITY PROTEIN: cytokine receptor common subunit gamma [K05070]
* Snx12 (122120650): sorting nexin-12 [K17918]
* Amph (122120853): amphiphysin [K12562]
* Tgfbr1 (122121204): TGF-beta receptor type-1 [K04674; EC 2.7.11.30]
* Capza2 (122121746): F-actin-capping protein subunit alpha-2 [K10364]
* Wasl (122121770): neural Wiskott-Aldrich syndrome protein [K23612]
* Arf5 (122121792): ADP-ribosylation factor 5 [K07940]
* Cav2 (122121810): caveolin-2 [K12958]
* Cav1 (122121830): caveolin-1 isoform X1 [K06278]
* Vps26a (122122291): vacuolar protein sorting-associated protein 26A [K18466]
* Rufy2 (122122296): RUN and FYVE domain-containing protein 2 isoform X1 [K12482]
* 122122377: WASH complex subunit 2 [K18462]
* Rab10 (122122439): ras-related protein Rab-10 [K07903]
* Ehd3 (122122478): EH domain-containing protein 3 [K12476]
* Grk1 (122122879): rhodopsin kinase GRK1 [K00909; EC 2.7.11.14]
* Pml (122123005): protein PML isoform X1 [K10054; EC 2.3.2.-]
* Chmp7 (122123503): charged multivesicular body protein 7 isoform X1 [K15053]
* Chmp5 (122123510): charged multivesicular body protein 5 [K12198]
* Arfgap3 (122123618): ADP-ribosylation factor GTPase-activating protein 3 [K12493]
* Clta (122123836): clathrin light chain A [K04644]
* Igf1r (122123999): insulin-like growth factor 1 receptor isoform X1 [K05087; EC 2.7.10.1]
* Agap2 (122124024): arf-GAP with GTPase, ANK repeat and PH domain-containing protein 2 isoform X1 [K17848]
* Mdm2 (122124078): E3 ubiquitin-protein ligase Mdm2 isoform X1 [K06643; EC 2.3.2.27]
* Rnf41 (122124142): E3 ubiquitin-protein ligase NRDP1 [K11981; EC 2.3.2.27]
* Kif5a (122124175): kinesin heavy chain [K10396; EC 5.6.1.3]
* 122124266: actin-related protein 2/3 complex subunit 2-like [K05758]
* Rab5b (122124350): ras-related protein Rab-5B [K07888]
* Rab22a (122124569): ras-related protein Rab-22A isoform X1 [K07891]
* Pard6b (122124626): partitioning defective 6 homolog beta [K06093]
* Pip5k1b (122124655): phosphatidylinositol 4-phosphate 5-kinase type-1 beta isoform X1 [K00889; EC 2.7.1.68]
* Stambp (122125203): STAM-binding protein [K11866; EC 3.4.19.12]
* Rab11fip5 (122125227): rab11 family-interacting protein 5 isoform X1 [K12484]
* Asap1 (122125316): arf-GAP with SH3 domain, ANK repeat and PH domain-containing protein 1 isoform X1 [K12488]
* 122125389: vacuolar protein sorting-associated protein 29 [K18467]
* 122125410: vacuolar protein sorting-associated protein 29 [K18467]
* Cblc (122125696): E3 ubiquitin-protein ligase CBL-C [K22518; EC 2.3.2.27]
* Ap2a1 (122125716): AP-2 complex subunit alpha-1 [K11824]
* Ap2s1 (122125756): AP-2 complex subunit sigma [K11827]
* Ehd2 (122125820): EH domain-containing protein 2 [K12469]
* Cyth2 (122125868): cytohesin-2 [K18441]
* Ist1 (122126128): IST1 homolog isoform X1 [K19476]
* Vps4a (122126191): vacuolar protein sorting-associated protein 4A [K12196]
* Pard6a (122126269): partitioning defective 6 homolog alpha [K06093]
* Snx3 (122126586): sorting nexin-3 [K17918]
* 122126589: vacuolar protein sorting-associated protein 29 [K18467]
* Rab11fip2 (122126815): rab11 family-interacting protein 2 isoform X1 [K12484]
* Fgfr2 (122126852): fibroblast growth factor receptor 2 isoform X1 [K05093; EC 2.7.10.1]
* Grk5 (122126856): G protein-coupled receptor kinase 5 [K08291; EC 2.7.11.16]
* Rab11fip1 (122126995): rab11 family-interacting protein 1 isoform X1 [K12484]
* Prkcz (122127324): protein kinase C zeta type [K18952; EC 2.7.11.13]
* Acap3 (122127355): arf-GAP with coiled-coil, ANK repeat and PH domain-containing protein 3 isoform X1 [K12489]
* Vps37a (122127563): vacuolar protein sorting-associated protein 37A [K12185]
* Arfgef2 (122127887): brefeldin A-inhibited guanine nucleotide-exchange protein 2 isoform X1 [K18442]
* Chmp1a (122127933): charged multivesicular body protein 1a [K12197]
* Smurf2 (122128374): E3 ubiquitin-protein ligase SMURF2 [K04678; EC 2.3.2.26]

[Compounds on the reference map, across all species]
GDP; GTP; 1-Phosphatidyl-1D-myo-inositol 3-phosphate; 1-Phosphatidyl-D-myo-inositol 4,5-bisphosphate; Phosphatidylinositol-3,4,5-trisphosphate; 1-Phosphatidyl-1D-myo-inositol 3,5-bisphosphate

[Related pathways]
* Cytokine-cytokine receptor interaction; Phosphatidylinositol signaling system; SNARE interactions in vesicular transport; Lysosome; TGF-beta signaling pathway
